Protein homeostasis > proteolysis > serine-type peptidase activities > S16-class protease (LON)
Glycine max, MapMan bin assignment (PLAZA 5.0)

Identifier: 19.4.2.4
Parent bin: Protein homeostasis > proteolysis > serine-type peptidase activities

Genes assigned to this bin (15):
- Glyma.11G039951
- Glyma.14G107400
- LOC100779778 (protein cereblon)
- LOC100779918 (uncharacterized LOC100779918)
- LOC100789982 (lon protease homolog 2, peroxisomal)
- LOC100794310 (lon protease homolog, mitochondrial)
- LOC100796563 (lon protease homolog 2, peroxisomal)
- LOC100796650 (lon protease homolog 2, peroxisomal)
- LOC100797798 (LON peptidase N-terminal domain and RING finger protein 1)
- LOC100802277 (LON peptidase N-terminal domain and RING finger protein 1)
- LOC100802878 (lon protease homolog 1, mitochondrial)
- LOC100807718 (lon protease 2)
- LOC100807946 (lon protease 2)
- LOC100810927 (lon protease homolog 1, mitochondrial)
- LOC121172623 (lon protease 2)
